MapMan bin: DNA damage response > DNA damage sensing and signalling > DNA damage checkpoint activation > ATR-ATRIP DNA damage sensor complex > kinase co-activator component ATRIP
Species: Hordeum vulgare
Database: MapMan bin assignment (PLAZA 5.0)
Identifier: 14.1.3.1.2
Parent bin: DNA damage response > DNA damage sensing and signalling > DNA damage checkpoint activation > ATR-ATRIP DNA damage sensor complex

Genes assigned to this bin (1):
- Horvu_MOREX_6H01G104600
